Organism: Nordella HKS 07, genome GCF_011046735.1 (Alphaproteobacteria); 12 of 12 orthologous groups of one pathway present.

- ModA, ABC-type molybdate transport system, periplasmic component (COG0725): G5V57_RS04725 (WP_165166424.1, 254 aa)
- ModB, ABC-type molybdate transport system, permease component (COG4149): G5V57_RS04730 (WP_165166425.1, 232 aa)
- ModC, ABC-type molybdate transport system, ATPase component (COG4148): G5V57_RS04735 (WP_165166426.1, 362 aa)
- MoaA, GTP 3',8-cyclase MoaA (COG2896; EC 4.1.99.22): G5V57_RS02080 (WP_246737491.1, 344 aa), G5V57_RS21445 (WP_165169581.1, 343 aa)
  GTP + AH2 + S-adenosyl-L-methionine = (8S)-3',8-cyclo-7,8-dihydroguanosine 5'-triphosphate + 5'-deoxyadenosine + L-methionine + A + H(+)
- MoaC, Molybdenum cofactor biosynthesis enzyme MoaC (COG0315; EC 4.6.1.17): G5V57_RS27400 (WP_165171345.1, 158 aa)
  (8S)-3',8-cyclo-7,8-dihydroguanosine 5'-triphosphate = cyclic pyranopterin phosphate + diphosphate
- MoaE, Molybdopterin synthase catalytic subunit MoaE (COG0314; EC 2.8.1.12): G5V57_RS33135 (WP_165173413.1, 150 aa)
  2 [molybdopterin-synthase sulfur-carrier protein]-C-terminal-Gly-aminoethanethioate + cyclic pyranopterin phosphate + H2O = molybdopterin + 2 [molybdopterin-synthase sulfur-carrier protein]-C-terminal Gly-Gly + 2 H(+)
- MoaD, Molybdopterin synthase sulfur carrier subunit MoaD (COG1977; EC 2.8.1.12): G5V57_RS01185 (WP_165165815.1, 84 aa), G5V57_RS03840 (WP_165166274.1, 81 aa)
  2 [molybdopterin-synthase sulfur-carrier protein]-C-terminal-Gly-aminoethanethioate + cyclic pyranopterin phosphate + H2O = molybdopterin + 2 [molybdopterin-synthase sulfur-carrier protein]-C-terminal Gly-Gly + 2 H(+)
- MobA, Molybdopterin-guanine dinucleotide biosynthesis protein A (COG0746; EC 2.7.7.77): G5V57_RS11145 (WP_165167562.1, 202 aa)
  Mo-molybdopterin + GTP + H(+) = Mo-molybdopterin guanine dinucleotide + diphosphate
- MobB, Molybdopterin-guanine dinucleotide biosynthesis adapter protein (COG1763): G5V57_RS11140 (WP_165167561.1, 169 aa)
- ThiF, Molybdopterin biosynthesis adenylyltransferase (COG0476; EC 2.7.7.80): G5V57_RS13920 (WP_165168078.1, 267 aa)
  [molybdopterin-synthase sulfur-carrier protein]-C-terminal Gly-Gly + ATP + H(+) = [molybdopterin-synthase sulfur-carrier protein]-C-terminal Gly-Gly-AMP + diphosphate
- MoeA, Molybdopterin Mo-transferase (COG0303; EC 2.10.1.1): G5V57_RS02440 (WP_165166035.1, 431 aa), G5V57_RS27395 (WP_165171343.1, 401 aa), G5V57_RS30430 (WP_206530123.1, 360 aa)
  adenylyl-molybdopterin + molybdate = Mo-molybdopterin + AMP + H(+)
- MoaB, Molybdopterin adenylyltransferase MoaB/MogA (COG0521; EC 2.7.7.75): G5V57_RS16645 (WP_165168717.1, 182 aa)
  molybdopterin + ATP + H(+) = adenylyl-molybdopterin + diphosphate

Pathway or system: Molybdopterin biosynthesis.
